Organism: Actinomyces radicidentis. Proteins placed by automatic annotation (unreviewed entries).

Sub-pathway: glycine from L-threonine
Step 2 of 2: glycine C-acetyltransferase (EC 2.3.1.29). Genes: kbl (AXF14_04405, A0A0X8JDP3)
  glycine + acetyl-CoA = (2S)-2-amino-3-oxobutanoate + CoA [RHEA:20736]

Pathway: L-threonine degradation via oxydo-reductase pathway (amino-acid degradation) in Actinomyces radicidentis.
